KDO(2)-lipid A biosynthesis in Legionella spiritensis

Class: Glycolipid biosynthesis. Proteins placed by automatic annotation (unreviewed entries).

Other members. Genes: Lspi_1779 (A0A0W0Z0D3), acpP (Lspi_1543, A0A0W0Z4E9)
